Organism: Gadus morhua. Proteins placed by automatic annotation (unreviewed entries).

Member: gluconokinase (EC 2.7.1.12). Genes: IDNK (A0A8C5BAM9)
  D-gluconate + ATP = 6-phospho-D-gluconate + ADP + H(+) [RHEA:19433]

Pathway: D-gluconate degradation (carbohydrate acid metabolism) in Gadus morhua.
